A KEGG organism pathway
Organism: Vibrio qinghaiensis (Prokaryotes > Bacteria > other Gammaproteobacteria > Vibrio)
Genes are placed on KEGG's reference pathway by orthology. The organism may not use every step.

[Genes]
- CCZ37_03965: undecaprenyl-phosphate glucose phosphotransferase [K03606; EC 2.7.8.31]
- wecA (CCZ37_12225): undecaprenyl-phosphate alpha-N-acetylglucosaminyl 1-phosphate transferase [K02851; EC 2.7.8.33, 2.7.8.35]
- CCZ37_03875: exopolysaccharide biosynthesis protein EpsF [K20921]
- CCZ37_03900: polysaccharide biosynthesis protein [K20922]
- CCZ37_03910: glycosyltransferase [K25886]
- CCZ37_03870: serine acetyltransferase [K00640; EC 2.3.1.30]
- CCZ37_03890: hypothetical protein [K00640; EC 2.3.1.30]
- CCZ37_11780: serine O-acetyltransferase [K00640; EC 2.3.1.30]

This pathway is Exopolysaccharide biosynthesis - Vibrio qinghaiensis.
KEGG pathway vqi00543
Class: Metabolism > Glycan biosynthesis and metabolism
